Organism: Zea mays Oh7B
Source: MaizeGDB_E2P2_Oh7B E2P2 pathway table (computationally predicted pathway/genome database)

Reactions in order:
1. ammonium + L-glutamate + ATP => H+ + L-glutamine + ADP + phosphate (EC 6.3.1.2)
   enzyme: glutamine synthetase, encoded by Zm00038ab009460, Zm00038ab048510, Zm00038ab056660, Zm00038ab193290, Zm00038ab258800, Zm00038ab309680, Zm00038ab416470, Zm00038ab443350
2. L-glutamine + 2-oxoglutarate + NADH + H+ => 2 L-glutamate + NAD+ (EC 1.4.1.14)
   enzyme: glutamate synthase (NADH), encoded by Zm00038ab040560, Zm00038ab040570, Zm00038ab064760, Zm00038ab064770, Zm00038ab098000, Zm00038ab098010, Zm00038ab159750, Zm00038ab169160, Zm00038ab182340, Zm00038ab215840, Zm00038ab229970, Zm00038ab229980, Zm00038ab285670, Zm00038ab302030, Zm00038ab302040, Zm00038ab310960, Zm00038ab327950, Zm00038ab368980

Genes (26): Zm00038ab009460, Zm00038ab048510, Zm00038ab056660, Zm00038ab193290, Zm00038ab258800, Zm00038ab309680, Zm00038ab416470, Zm00038ab443350, Zm00038ab040560, Zm00038ab040570, Zm00038ab064760, Zm00038ab064770, Zm00038ab098000, Zm00038ab098010, Zm00038ab159750, Zm00038ab169160, Zm00038ab182340, Zm00038ab215840, Zm00038ab229970, Zm00038ab229980, Zm00038ab285670, Zm00038ab302030, Zm00038ab302040, Zm00038ab310960, Zm00038ab327950, Zm00038ab368980

This is the pathway ammonia assimilation cycle I

Identifier: PWY-6963
Synonyms: GS/GOGAT pathway
Pathway class: Ammonia Assimilation
Sub-pathways: L-glutamine biosynthesis I; L-glutamate biosynthesis IV
Evidence in the reference record: computational

Summary (from the reference record of this pathway):
The primary nitrogen assimilation routes in photosynthetic eukaryotes and prokaryotes are nitrogen fixation, nitrate assimilation, and ammonia assimilation. Ammonia is liberated by photorespiration, protein and amino acid metabolism, and the breakdown of nitrogen transport compounds. The rate of ammonia generation during photorespiration is about 10 times the rate of nitrate assimilation. The ammonia released from photorespiration is immediately re-assimilated via the ammonia assimilation cycle. The net result of this cycle is the conversion of one molecule of ammonia to one molecule of glutamate at the expense of one ATP molecule. The pathway includes two steps catalyzed by glutamine synthetase (GS) and glutamate synthase (also known as glutamine oxoglutarate aminotansferase or GOGAT), and thus is often referred to as the GS/GOGAT pathway. Two types of GOGAT are known in photosynthetic organisms - NADH-dependent, and ferredoxin-dependent. NADH-GOGAT is found in the nucleus of vascular plants, fungi, and diatoms. The ferredoxin-dependent enzyme is only found in Cyanobacteria and photosynthetic eukaryotes (see ammonia assimilation cycle II). An NADPH-dependent version of GOGAT is found in non-photosynthetic bacteria and archaea (see ammonia assimilation cycle III).
